# Type I polyketide structures - Streptomyces stoeckheimensis
KEGG pathway ssto01052
Organism: Streptomyces stoeckheimensis (Prokaryotes > Bacteria > Actinomycetota > Streptomyces)
Derived from the reference map by orthology, which does not show that the pathway is active here.
Only part of this genome's gene assignments is listed here.
Class: Metabolism > Metabolism of terpenoids and polyketides

[Genes]
- ACE1OC_08050: acetyltransferase [K16023]
